EMBL GEMs Sphingobacterium mizutaii DSM 11724: Alternate Carbon Metabolism
Organism: Sphingobacterium mizutaii DSM 11724
83 reactions and 69 genes.
The model file names no subsystems; reactions are grouped by the subsystem or pathway that their identifiers have in BiGG, VMH, KEGG or MetaCyc, so a group may be only a fragment of its pathway.

1. 2-dehydro-D-gluconate reductase (NADH)
   H+ + Nicotinamide adenine dinucleotide - reduced + 2-Dehydro-D-gluconate -> D-Gluconate + Nicotinamide adenine dinucleotide  (cytosol)
   Genes: CKW03_RS12470 [WP_093097400_1]

2. 5-dehydro-D-gluconate reductase, EC 1.1.1.69
   5-Dehydro-D-gluconate + H+ + Nicotinamide adenine dinucleotide phosphate - reduced <-> D-Gluconate + Nicotinamide adenine dinucleotide phosphate  (cytosol)
   Genes: CKW03_RS03680 [WP_093098572_1]

3. 2-dehydro-D-gluconate reductase (NADPH), EC 1.1.1.215
   H+ + Nicotinamide adenine dinucleotide phosphate - reduced + 2-Dehydro-D-gluconate -> D-Gluconate + Nicotinamide adenine dinucleotide phosphate  (cytosol)
   Genes: CKW03_RS12470 [WP_093097400_1]

4. Arabinose-5-phosphate isomerase, EC 5.3.1.13
   D-Ribulose 5-phosphate <-> D-Arabinose 5-phosphate  (cytosol)
   Genes: CKW03_RS10655 [WP_093096569_1]

5. N-acetylmuramate 6-phosphate hydrolase, EC 4.2.1.126
   N-acetylmuramate 6-phosphate + H2O -> N-Acetyl-D-glucosamine 6-phosphate + D-Lactate  (cytosol)
   Genes: murQ [WP_093101243_1]

6. N-acetylglucosamine-6-phosphate deacetylase, EC 3.5.1.25
   N-Acetyl-D-glucosamine 6-phosphate + H2O -> Acetate + D-Glucosamine 6-phosphate  (cytosol)
   Genes: nagA [WP_093101231_1]

7. Glucosamine-6-phosphate deaminase, EC 3.5.99.6
   D-Glucosamine 6-phosphate + H2O -> D-Fructose 6-phosphate + Ammonium  (cytosol)
   Genes: nagB [WP_093100131_1]

8. D-fructose 6-phosphate phosphatase
   D-Fructose 6-phosphate + H2O -> D-Fructose + Phosphate  (cytosol)
   Genes: CKW03_RS08860 [WP_093095911_1]

9. Xylose isomerase, EC 5.3.1.5
   D-Glucose <-> D-Fructose  (cytosol)
   Genes: xylA [WP_093098300_1]

10. Mannose-6-phosphate isomerase, EC 5.3.1.8
   D-Mannose 6-phosphate <-> D-Fructose 6-phosphate  (cytosol)
   Genes: WP_093097696.1 or WP_093099525.1

11. N-acetylmannosamine 6-phosphate epimerase, EC 5.1.3.9
   N-Acetyl-D-mannosamine 6-phosphate <-> N-Acetyl-D-glucosamine 6-phosphate  (cytosol)

12. N-Acetylneuraminate lyase, EC 4.1.3.3
   N-Acetylneuraminate -> N-Acetyl-D-mannosamine + Pyruvate  (cytosol)
   Genes: CKW03_RS18370 [WP_093099328_1]

13. N-acetyl-D-mannosamine kinase, EC 2.7.1.60
   N-Acetyl-D-mannosamine + ATP -> N-Acetyl-D-mannosamine 6-phosphate + ADP + H+  (cytosol)

14. Methylisocitrate lyase, EC 4.1.3.30
   Methylisocitrate <-> Pyruvate + Succinate  (cytosol)
   Genes: prpB [WP_093097348_1]

15. Propanoyl-CoA: succinate CoA-transferase, EC 2.8.3.1
   Propanoyl-CoA + Succinate -> Propionate (n-C3:0) + Succinyl-CoA  (cytosol)
   Genes: CKW03_RS15465 [WP_093098459_1]

16. Acetate-CoA ligase (ADP-forming), EC 6.2.1.13
   ATP + Coenzyme A + Propionate (n-C3:0) -> ADP + Phosphate + Propanoyl-CoA  (cytosol)
   Genes: acs [WP_093100503_1]

17. 2-methylcitrate synthase, EC 2.3.3.5
   H2O + Oxaloacetate + Propanoyl-CoA -> 2-Methylcitrate + Coenzyme A + H+  (cytosol)
   Genes: prpC [WP_093097350_1]

18. 2-methylcitrate dehydratase, EC 4.2.1.79
   2-Methylcitrate -> Cis-2-Methylaconitate + H2O  (cytosol)
   Genes: CKW03_RS12305 [WP_093097351_1]

19. 2-methylisocitrate dehydratase, EC 4.2.1.99
   Cis-2-Methylaconitate + H2O <-> Methylisocitrate  (cytosol)

20. Aldehyde dehydrogenase (acetaldehyde, NAD), EC 1.2.1.5
   Acetaldehyde + H2O + Nicotinamide adenine dinucleotide -> Acetate + 2 H+ + Nicotinamide adenine dinucleotide - reduced  (cytosol)
   Genes: CKW03_RS06760 [WP_093095237_1] or CKW03_RS00605 [WP_093100151_1] or CKW03_RS15625 [WP_093101438_1] or amaB [WP_093101662_1]

21. Aldehyde dehydrogenase (acetaldehyde, NADP), EC 1.2.1.5
   Acetaldehyde + H2O + Nicotinamide adenine dinucleotide phosphate -> Acetate + 2 H+ + Nicotinamide adenine dinucleotide phosphate - reduced  (cytosol)
   Genes: CKW03_RS15625 [WP_093101438_1]

22. Aldehyde dehydrogenase (propanal, NADP)
   H2O + Nicotinamide adenine dinucleotide phosphate + Propanal -> 2 H+ + Nicotinamide adenine dinucleotide phosphate - reduced + Propionate (n-C3:0)  (cytosol)
   Genes: CKW03_RS15625 [WP_093101438_1]

23. Aldehyde dehydrogenase (butanal, NAD)
   Butanal + H2O + Nicotinamide adenine dinucleotide -> Butyrate (n-C4:0) + 2 H+ + Nicotinamide adenine dinucleotide - reduced  (cytosol)
   Genes: CKW03_RS00605 [WP_093100151_1]

24. Butyraldehyde:ferredoxin oxidoreductase
   Butanal + H2O + Ferredoxin (oxidized form 4:2) <-> Butyrate (n-C4:0) + 3 H+ + Ferredoxin (reduced form 4:2)  (cytosol)

25. Altronate hydrolase, EC 4.2.1.7
   D-Altronate -> 2-Dehydro-3-deoxy-D-gluconate + H2O  (cytosol)
   Genes: CKW03_RS06475 [WP_093095162_1]

26. 2-dehydro-3-deoxygluconokinase, EC 2.7.1.45
   2-Dehydro-3-deoxy-D-gluconate + ATP -> 2-Dehydro-3-deoxy-D-gluconate 6-phosphate + ADP + H+  (cytosol)
   Genes: CKW03_RS03675 [WP_093098570_1]

27. L-fucose isomerase, EC 5.3.1.3
   D Arabinose <-> D-Ribulose  (cytosol)
   Genes: CKW03_RS06510 [WP_093095173_1] or mutS [WP_093100551_1]

28. L-arabinose isomerase, EC 5.3.1.4
   L-Arabinose <-> L-Ribulose  (cytosol)
   Genes: araA [WP_093099679_1]

29. L-ribulokinase (L-ribulose), EC 2.7.1.16
   ATP + L-Ribulose -> ADP + H+ + L-Ribulose 5-phosphate  (cytosol)
   Genes: CKW03_RS17960 [WP_093099209_1]

30. L-ribulose-phosphate 4-epimerase, EC 5.1.3.4
   L-Ribulose 5-phosphate <-> D-Xylulose 5-phosphate  (cytosol)
   Genes: CKW03_RS17955 [WP_093099207_1]

31. 3,5-cyclic-nucleotide phosphodiesterase
   H2O + Cyclic diguanosine monophosphate -> H+ + 5-Phosphoguanylyl(3->5)guanosine  (cytosol)
   Genes: CKW03_RS06295 [WP_093095101_1] or CKW03_RS07645 [WP_093095527_1] or rny [WP_093095924_1] or CKW03_RS09535 [WP_093096149_1] or CKW03_RS01610 [WP_093101174_1]

32. L-fucose isomerase, EC 5.3.1.3
   L-Fucose <-> L-fuculose  (cytosol)
   Genes: CKW03_RS06510 [WP_093095173_1]

33. L-fuculokinase, EC 2.7.1.51
   ATP + L-fuculose -> ADP + L-Fuculose 1-phosphate + H+  (cytosol)

34. L-fuculose 1-phosphate aldolase, EC 4.1.2.17
   L-Fuculose 1-phosphate <-> Dihydroxyacetone phosphate + L-Lactaldehyde  (cytosol)

35. Alkaline phosphatase, EC 3.1.3.2
   Dihydroxyacetone phosphate + H2O -> Dihydroxyacetone + Phosphate  (cytosol)
   Genes: CKW03_RS08920 [WP_093095935_1] or CKW03_RS14010 [WP_093098036_1]

36. Glycerol-3-phosphate dehydrogenase (NADP), EC 1.1.1.94
   Glycerol 3-phosphate + Nicotinamide adenine dinucleotide phosphate <-> Dihydroxyacetone phosphate + H+ + Nicotinamide adenine dinucleotide phosphate - reduced  (cytosol)
   Genes: CKW03_RS08180 [WP_093095691_1]

37. Rhamnulose-1-phosphate aldolase, EC 4.1.2.19
   L-Rhamnulose 1-phosphate <-> Dihydroxyacetone phosphate + L-Lactaldehyde  (cytosol)
   Genes: CKW03_RS15925 [WP_093100222_1]

38. Tagatose-bisphosphate aldolase, EC 4.1.2.40
   D-Tagatose 1,6-biphosphate <-> Dihydroxyacetone phosphate + Glyceraldehyde 3-phosphate  (cytosol)

39. Lactaldehyde dehydrogenase, EC 1.2.1.22
   H2O + L-Lactaldehyde + Nicotinamide adenine dinucleotide -> 2 H+ + L-Lactate + Nicotinamide adenine dinucleotide - reduced  (cytosol)
   Genes: CKW03_RS00605 [WP_093100151_1] or CKW03_RS15625 [WP_093101438_1]

40. Lacaldehyde reductase (S-propane-1,2-diol forming), EC 1.1.1.77
   H+ + L-Lactaldehyde + Nicotinamide adenine dinucleotide - reduced <-> (S)-Propane-1,2-diol + Nicotinamide adenine dinucleotide  (cytosol)
   Genes: CKW03_RS00605 [WP_093100151_1]

41. Beta-fructofuranosidase, EC 3.2.1.26
   H2O + Sucrose 6-phosphate -> D-Fructose + D-Glucose 6-phosphate  (cytosol)

42. Phosphoglucomutase, EC 5.4.2.5
   D-Glucose 1-phosphate <-> D-Glucose 6-phosphate  (cytosol)
   Genes: gpmI [WP_093095860_1] or CKW03_RS10880 [WP_093096694_1] or CKW03_RS16165 [WP_093100302_1]

43. L-galactonate oxidoreductase, EC 1.1.1.
   L-Galactonate + Nicotinamide adenine dinucleotide -> H+ + Nicotinamide adenine dinucleotide - reduced + D-Tagaturonate  (cytosol)
   Genes: CKW03_RS14585 [WP_093098207_1]

44. Glucuronate isomerase (D-galacturonate), EC 5.3.1.12
   D-Galacturonate <-> D-Tagaturonate  (cytosol)
   Genes: uxaC [WP_093100127_1]

45. Tagaturonate reductase, EC 1.1.1.58
   D-Altronate + Nicotinamide adenine dinucleotide <-> H+ + Nicotinamide adenine dinucleotide - reduced + D-Tagaturonate  (cytosol)

46. Aldose-1-epimerase, EC 5.1.3.3
   Beta D-Galactose -> D-Galactose  (periplasm)
   Genes: CKW03_RS03010 [WP_093100855_1]

47. Glucarate dehydratase, EC 4.2.1.40
   D-Glucarate -> 5-Dehydro-4-deoxy-D-glucarate + H2O  (cytosol)
   Genes: CKW03_RS19550 [WP_093099760_1]

48. 5-dehydro-4-deoxyglucarate aldolase, EC 4.1.2.20
   5-Dehydro-4-deoxy-D-glucarate -> 2-Hydroxy-3-oxopropanoate + Pyruvate  (cytosol)
   Genes: CKW03_RS06685 [WP_093095219_1]

49. Hydroxypyruvate isomerase, EC 5.3.1.22
   Hydroxypyruvate <-> 2-Hydroxy-3-oxopropanoate  (cytosol)
   Genes: CKW03_RS13825 [WP_093097986_1]

50. Tartronate semialdehyde reductase, EC 1.1.1.60
   2-Hydroxy-3-oxopropanoate + H+ + Nicotinamide adenine dinucleotide - reduced <-> (R)-Glycerate + Nicotinamide adenine dinucleotide  (cytosol)
   Genes: CKW03_RS09360 [WP_093096093_1]

51. Galactitol-1-phosphate dehydrogenase, EC 1.1.1.251, 1.1.1.
   Galactitol 1-phosphate + Nicotinamide adenine dinucleotide <-> H+ + Nicotinamide adenine dinucleotide - reduced + D-Tagatose 6-phosphate  (cytosol)

52. Phosphofructokinase, EC 2.7.1.56
   ATP + D-Tagatose 6-phosphate -> ADP + H+ + D-Tagatose 1,6-biphosphate  (cytosol)
   Genes: pfkA [WP_093098073_1] or pfkA [WP_093101297_1]

53. Glucuronate isomerase (D-glucuronate), EC 5.3.1.12
   D-Glucuronate <-> D-Fructuronate  (cytosol)
   Genes: uxaC [WP_093100127_1]

54. Mannonate oxidoreductase, EC 1.1.1.57
   D-Mannonate + Nicotinamide adenine dinucleotide <-> D-Fructuronate + H+ + Nicotinamide adenine dinucleotide - reduced  (cytosol)

55. Hydroxypyruvate reductase (NADH), EC 1.1.1.81
   H+ + Hydroxypyruvate + Nicotinamide adenine dinucleotide - reduced -> (R)-Glycerate + Nicotinamide adenine dinucleotide  (cytosol)
   Genes: CKW03_RS12470 [WP_093097400_1]

56. Hydroxypyruvate reductase (NADPH), EC 1.1.1.81
   H+ + Hydroxypyruvate + Nicotinamide adenine dinucleotide phosphate - reduced -> (R)-Glycerate + Nicotinamide adenine dinucleotide phosphate  (cytosol)
   Genes: CKW03_RS12470 [WP_093097400_1]

57. Ketoinositol reductase
   Myo-Inositol + Nicotinamide adenine dinucleotide phosphate <-> H+ + Nicotinamide adenine dinucleotide phosphate - reduced + 2-Inosose  (cytosol)
   Genes: CKW03_RS12550 [WP_093097427_1] or WP_093098588.1

58. B-galactosidase, EC 3.2.1.23
   H2O + Lactose -> D-Galactose + D-Glucose  (cytosol)
   Genes: bglX [WP_093097774_1] or CKW03_RS17925 [WP_093099198_1]

59. Galactokinase, EC 2.7.1.6
   ATP + D-Galactose <-> ADP + Alpha-D-Galactose 1-phosphate + H+  (cytosol)
   Genes: galK [WP_093099315_1]

60. UDPglucose--hexose-1-phosphate uridylyltransferase, EC 2.7.7.12
   Alpha-D-Galactose 1-phosphate + UDPglucose <-> D-Glucose 1-phosphate + UDPgalactose  (cytosol)
   Genes: CKW03_RS18325 [WP_093099316_1]

61. UDPglucose 4-epimerase, EC 5.1.3.2
   UDPglucose <-> UDPgalactose  (cytosol)
   Genes: galE [WP_093099303_1] or CKW03_RS18760 [WP_093099464_1] or CKW03_RS01635 [WP_093101184_1] or CKW03_RS15600 [WP_093101448_1]

62. B-galactosidase, EC 3.2.1.23
   H2O + Lactose -> D-Galactose + D-Glucose  (periplasm)
   Genes: bglX [WP_093097774_1]

63. Lyxose isomerase, EC 5.3.1.-
   L-Lyxose -> L-Xylulose  (cytosol)

64. L-xylulokinase, EC 2.7.1.53
   ATP + L-Xylulose -> ADP + H+ + L-Xylulose 5-phosphate  (cytosol)
   Genes: CKW03_RS17960 [WP_093099209_1]

65. L-xylulose 5-phosphate 3-epimerase, EC 5.1.3.22
   L-Xylulose 5-phosphate -> L-Ribulose 5-phosphate  (cytosol)
   Genes: CKW03_RS17955 [WP_093099207_1] or CKW03_RS18245 [WP_093099297_1]

66. Malate decarboxylating oxidoreductase (decarboxylating), EC 1.1.1.83
   D-Malate + Nicotinamide adenine dinucleotide -> CO2 + Nicotinamide adenine dinucleotide - reduced + Pyruvate  (cytosol)

67. D-mannonate hydrolyase, EC 4.2.1.8
   D-Mannonate -> 2-Dehydro-3-deoxy-D-gluconate + H2O  (cytosol)
   Genes: uxuA [WP_093098573_1]

68. Phosphoglycolate phosphatase, EC 3.1.3.18
   2-Phosphoglycolate + H2O -> Glycolate + Phosphate  (cytosol)
   Genes: CKW03_RS16165 [WP_093100302_1] or CKW03_RS01060 [WP_093101000_1]

69. Phosphomannomutase, EC 5.4.2.8
   D-Mannose 1-phosphate <-> D-Mannose 6-phosphate  (cytosol)
   Genes: glmM [WP_093098130_1] or CKW03_RS00250 [WP_093100037_1]

70. Mannose 6-phosphate phosphatase
   H2O + D-Mannose 6-phosphate -> D-Mannose + Phosphate  (cytosol)
   Genes: CKW03_RS08860 [WP_093095911_1]

71. Hexokinase (D-mannose:ATP), EC 2.7.1.7
   ATP + D-Mannose -> ADP + H+ + D-Mannose 6-phosphate  (cytosol)

72. L-rhamnose isomerase, EC 5.3.1.14
   L-Rhamnose <-> L-Rhamnulose  (cytosol)
   Genes: CKW03_RS15930 [WP_093100224_1]

73. Rhamnulokinase, EC 2.7.1.5
   ATP + L-Rhamnulose -> ADP + H+ + L-Rhamnulose 1-phosphate  (cytosol)
   Genes: CKW03_RS15925 [WP_093100222_1]

74. Trehalose-6-phosphate hydrolase, EC 3.2.1.93
   H2O + Alpha,alpha'-Trehalose 6-phosphate -> D-Glucose 6-phosphate + D-Glucose  (cytosol)
   Genes: WP_093099123.1

75. UDPgalactose pyrophosphohydrolase, EC 3.6.1.45
   H2O + UDPgalactose -> Alpha-D-Galactose 1-phosphate + 2 H+ + UMP  (periplasm)
   Genes: WP_093098487.1

76. D-galactose 1-phosphatase, EC 3.1.3.94
   Alpha-D-Galactose 1-phosphate + H2O -> D-Galactose + Phosphate  (periplasm)
   Genes: CKW03_RS07425 [WP_093095448_1]

77. UDPglucose pyrophosphohydrolase, EC 3.6.1.9
   H2O + UDPglucose -> D-Glucose 1-phosphate + 2 H+ + UMP  (periplasm)
   Genes: WP_093098487.1

78. Xylose isomerase, EC 5.3.1.5
   D-Xylose <-> D-Xylulose  (cytosol)
   Genes: xylA [WP_093098300_1]

79. Xylulokinase, EC 2.7.1.17
   ATP + D-Xylulose -> ADP + H+ + D-Xylulose 5-phosphate  (cytosol)
   Genes: CKW03_RS14885 [WP_093098301_1] or CKW03_RS05045 [WP_093098943_1] or CKW03_RS17960 [WP_093099209_1]

80. Glycerol-3-phosphatase, EC 3.1.3.21
   Glycerol 3-phosphate + H2O -> Glycerol + Phosphate  (cytosol)
   Genes: CKW03_RS08860 [WP_093095911_1]

81. Glycerol kinase, EC 2.7.1.30
   ATP + Glycerol -> ADP + Glycerol 3-phosphate + H+  (cytosol)
   Genes: glpK [WP_093097430_1]

82. Ribose 5-phosphate phosphatase
   H2O + Alpha-D-Ribose 5-phosphate -> Phosphate + D-Ribose  (cytosol)
   Genes: CKW03_RS08860 [WP_093095911_1]

83. Ribokinase, EC 2.7.1.15
   ATP + D-Ribose -> ADP + H+ + Alpha-D-Ribose 5-phosphate  (cytosol)

Genes: CKW03_RS12470, CKW03_RS03680, CKW03_RS10655, acs, murQ, CKW03_RS18370, nagA, CKW03_RS06760, CKW03_RS00605, CKW03_RS15625, amaB, CKW03_RS08920, CKW03_RS14010, CKW03_RS06475, CKW03_RS06510, mutS, araA, CKW03_RS06295, CKW03_RS07645, rny, CKW03_RS09535, CKW03_RS01610, CKW03_RS03675, CKW03_RS08860, CKW03_RS08180, nagB, CKW03_RS07425, CKW03_RS14585, galK, CKW03_RS03010, CKW03_RS06685, CKW03_RS19550, glpK, uxaC, CKW03_RS13825, CKW03_RS12550, WP_093098588.1, bglX, CKW03_RS17925, WP_093097696.1, WP_093099525.1, CKW03_RS12305, prpB, prpC, uxuA, pfkA, CKW03_RS16165, CKW03_RS01060, gpmI, CKW03_RS10880, glmM, CKW03_RS00250, CKW03_RS15465, CKW03_RS17960, CKW03_RS17955, CKW03_RS15930, CKW03_RS15925, WP_093099123.1, CKW03_RS09360, galE, CKW03_RS18760, CKW03_RS01635, CKW03_RS15600, WP_093098487.1, CKW03_RS18325, CKW03_RS18245, xylA, CKW03_RS14885, CKW03_RS05045